Nitrogen metabolism - Hippoglossus stenolepis (Pacific halibut)
KEGG pathway hsp00910
Organism: Hippoglossus stenolepis (Pacific halibut) (Eukaryotes > Animals > Fishes > other Teleostei)
Genes are placed on KEGG's reference pathway by orthology. The organism may not use every step.
Class: Metabolism > Energy metabolism

The biological process of the nitrogen cycle is a complex interplay among different microorganisms catalyzing different reactions, where nitrogen is found in various oxidation states ranging from +5 in nitrate to -3 in ammonia. The core nitrogen cycle involves four reduction pathways and two oxidation pathways. Nitrogen fixation is the process of reducing atmospheric molecular nitrogen to ammonia, a biologically useful reduced form incorporated into amino acids and other vital compounds. The ability of fixing atmospheric nitrogen by the nitrogenase enzyme complex is present in restricted prokaryotes (diazotrophs). The other reduction pathways are assimilatory nitrate reduction and dissimilatory nitrate reduction both for conversion to ammonia, and denitrification. Denitrification is a respiration in which nitrate or nitrite is reduced as a terminal electron acceptor under low oxygen or anoxic conditions, producing gaseous nitrogen compounds (N2, NO and N2O) to the atmosphere. The two oxidation pathways are nitrification and anaerobic ammonium oxidation (anammox). Nitrification is the oxidation of ammonia (NH3) with oxygen into nitrite followed by the oxidation of nitrite into nitrate. The first step is performed by ammonia-oxidizing microorganisms (e.g., Nitrosomonas and Nitrosococcus) and the second step by nitrite-oxidizing microorganisms (e.g., Nitrobacter). Anammox is a biochemical process of oxidizing ammonium (NH4+) into dinitrogen gas (N2) using nitrite as an electron acceptor. It occurs in the anammoxosome, a membrane bound compartment inside the cytoplasm, of anammox bacteria (e.g., Planctomycetes).

Reactions:
Ammonia => Carbamoyl phosphate. 2 ATP + Ammonia + CO2 + H2O <=> 2 ADP + Orthophosphate + Carbamoyl phosphate (R00149, EC 6.3.4.16). Catalysed by carbamoyl-phosphate synthase (ammonia): cps1 (118119733).
Ammonia => L-Glutamine. ATP + L-Glutamate + Ammonia <=> ADP + Orthophosphate + L-Glutamine (R00253, EC 6.3.1.2). Catalysed by glutamine synthetase: 118100303, 118100309, glula (118118097), glulb (118121482), 118125760.
L-Glutamate <=> Ammonia. L-Glutamate + NAD+ + H2O <=> 2-Oxoglutarate + Ammonia + NADH + H+ (R00243, EC 1.4.1.3). Catalysed by glutamate dehydrogenase (NAD(P)+): glud1b (118100269), 118118891.
L-Glutamate <=> Ammonia. L-Glutamate + NADP+ + H2O <=> 2-Oxoglutarate + Ammonia + NADPH + H+ (R00248, EC 1.4.1.3). Catalysed by glutamate dehydrogenase (NAD(P)+): glud1b, 118118891.
CO2 => HCO3-. HCO3- + H+ <=> CO2 + H2O (R10092, EC 4.2.1.1). Catalysed by carbonic anhydrase: ca7 (118106306), ca12 (118109113), ca5a (118109235), ca6 (118111550), ca14 (118113281), ca8 (118118422), car15 (118125944); carbonic anhydrase 2: 118098607, 118123437; carbonic anhydrase 4: 118100116, 118100933, ca4b (118106749), ca4a (118122193), 118122454, 124851097.
